OGLUM01G46570 targets (part 1 of 2)
Oryza glumaepatula, PlantRegMap

Method: promoter scan with the factor's binding motif, no further support

Genes with the motif in their promoter (2281):
EPlOGLuG00000000053, EPlOGLuG00000000054, EPlOGLuG00000000195, EPlOGLuG00000000295, EPlOGLuG00000000296, EPlOGLuG00000000297, EPlOGLuG00000000298, EPlOGLuG00000000300, EPlOGLuG00000000302, EPlOGLuG00000000306, EPlOGLuG00000000307, EPlOGLuG00000000308, EPlOGLuG00000000310, EPlOGLuG00000000311, EPlOGLuG00000000314, EPlOGLuG00000000317, EPlOGLuG00000000320, EPlOGLuG00000000321, EPlOGLuG00000000323, EPlOGLuG00000000324, EPlOGLuG00000000325, EPlOGLuG00000000328, EPlOGLuG00000000329, EPlOGLuG00000000330, EPlOGLuG00000000332,
EPlOGLuG00000000334, EPlOGLuG00000000336, EPlOGLuG00000000338, EPlOGLuG00000000340, EPlOGLuG00000000341, EPlOGLuG00000000342, EPlOGLuG00000000343, EPlOGLuG00000000344, EPlOGLuG00000000345, EPlOGLuG00000000347, EPlOGLuG00000000349, EPlOGLuG00000000351, EPlOGLuG00000000353, EPlOGLuG00000000354, EPlOGLuG00000000356, EPlOGLuG00000000357, EPlOGLuG00000000358, EPlOGLuG00000000361, EPlOGLuG00000000363, EPlOGLuG00000000364, EPlOGLuG00000000467, EPlOGLuG00000000486, EPlOGLuG00000000632, EPlOGLuG00000000641, EPlOGLuG00000000743,
EPlOGLuG00000000745, EPlOGLuG00000000772, EPlOGLuG00000000859, EPlOGLuG00000000888, EPlOGLuG00000001022, EPlOGLuG00000001072, EPlOGLuG00000001132, EPlOGLuG00000001153, EPlOGLuG00000001307, EPlOGLuG00000001343, EPlOGLuG00000001809, EPlOGLuG00000001895, EPlOGLuG00000002085, EPlOGLuG00000002223, EPlOGLuG00000002252, EPlOGLuG00000002291, EPlOGLuG00000002340, EPlOGLuG00000002381, EPlOGLuG00000002443, EPlOGLuG00000002459, EPlOGLuG00000002462, EPlOGLuG00000002714, EPlOGLuG00000002777, EPlOGLuG00000002805, EPlOGLuG00000002826,
EPlOGLuG00000002909, EPlOGLuG00000002918, EPlOGLuG00000002928, EPlOGLuG00000002998, EPlOGLuG00000003204, EPlOGLuG00000003225, EPlOGLuG00000003302, EPlOGLuG00000003526, OGLUM01G00120, OGLUM01G00210, OGLUM01G00370, OGLUM01G00660, OGLUM01G00690, OGLUM01G01000, OGLUM01G01450, OGLUM01G01530, OGLUM01G01900, OGLUM01G01940, OGLUM01G01950, OGLUM01G01970, OGLUM01G02200, OGLUM01G02270, OGLUM01G02320, OGLUM01G02750, OGLUM01G02770,
OGLUM01G03110, OGLUM01G03120, OGLUM01G03180, OGLUM01G03280, OGLUM01G03300, OGLUM01G03340, OGLUM01G03360, OGLUM01G03500, OGLUM01G03540, OGLUM01G03940, OGLUM01G03970, OGLUM01G04000, OGLUM01G04010, OGLUM01G04020, OGLUM01G04030, OGLUM01G04040, OGLUM01G04050, OGLUM01G04220, OGLUM01G04460, OGLUM01G04850, OGLUM01G05330, OGLUM01G05580, OGLUM01G05670, OGLUM01G05720, OGLUM01G05980,
OGLUM01G06020, OGLUM01G06040, OGLUM01G06110, OGLUM01G06200, OGLUM01G06440, OGLUM01G06470, OGLUM01G06480, OGLUM01G06570, OGLUM01G06610, OGLUM01G06770, OGLUM01G06840, OGLUM01G06860, OGLUM01G06880, OGLUM01G07070, OGLUM01G07160, OGLUM01G07330, OGLUM01G07490, OGLUM01G07520, OGLUM01G07810, OGLUM01G07830, OGLUM01G07940, OGLUM01G08480, OGLUM01G08780, OGLUM01G08980, OGLUM01G09320,
OGLUM01G09560, OGLUM01G09810, OGLUM01G10330, OGLUM01G10370, OGLUM01G10860, OGLUM01G10890, OGLUM01G11000, OGLUM01G11100, OGLUM01G11160, OGLUM01G11290, OGLUM01G11340, OGLUM01G11360, OGLUM01G11960, OGLUM01G11970, OGLUM01G12050, OGLUM01G12060, OGLUM01G12150, OGLUM01G12280, OGLUM01G12440, OGLUM01G12450, OGLUM01G12480, OGLUM01G12570, OGLUM01G12620, OGLUM01G12680, OGLUM01G12740,
OGLUM01G13050, OGLUM01G13170, OGLUM01G13590, OGLUM01G13690, OGLUM01G14180, OGLUM01G14260, OGLUM01G14270, OGLUM01G14280, OGLUM01G15200, OGLUM01G15210, OGLUM01G15220, OGLUM01G15450, OGLUM01G15520, OGLUM01G15610, OGLUM01G15650, OGLUM01G15790, OGLUM01G15880, OGLUM01G16200, OGLUM01G16670, OGLUM01G16750, OGLUM01G17140, OGLUM01G17260, OGLUM01G17350, OGLUM01G17520, OGLUM01G17780,
OGLUM01G17840, OGLUM01G17920, OGLUM01G18120, OGLUM01G18150, OGLUM01G18420, OGLUM01G18500, OGLUM01G18520, OGLUM01G18540, OGLUM01G19000, OGLUM01G19750, OGLUM01G19990, OGLUM01G20320, OGLUM01G20490, OGLUM01G20720, OGLUM01G20730, OGLUM01G20840, OGLUM01G20950, OGLUM01G21020, OGLUM01G21170, OGLUM01G21700, OGLUM01G22010, OGLUM01G22130, OGLUM01G22330, OGLUM01G22340, OGLUM01G22530,
OGLUM01G22540, OGLUM01G22600, OGLUM01G23000, OGLUM01G23170, OGLUM01G23260, OGLUM01G23270, OGLUM01G24260, OGLUM01G24670, OGLUM01G24720, OGLUM01G25230, OGLUM01G25260, OGLUM01G25340, OGLUM01G25460, OGLUM01G25590, OGLUM01G25900, OGLUM01G25910, OGLUM01G26100, OGLUM01G26560, OGLUM01G26680, OGLUM01G26750, OGLUM01G27030, OGLUM01G27040, OGLUM01G27200, OGLUM01G27610, OGLUM01G27720,
OGLUM01G27850, OGLUM01G28090, OGLUM01G28190, OGLUM01G28310, OGLUM01G28350, OGLUM01G28490, OGLUM01G28800, OGLUM01G28960, OGLUM01G29570, OGLUM01G29580, OGLUM01G29820, OGLUM01G30590, OGLUM01G30810, OGLUM01G30960, OGLUM01G31010, OGLUM01G31540, OGLUM01G31580, OGLUM01G32040, OGLUM01G32170, OGLUM01G32390, OGLUM01G32820, OGLUM01G32950, OGLUM01G33140, OGLUM01G33240, OGLUM01G33360,
OGLUM01G33380, OGLUM01G33670, OGLUM01G33870, OGLUM01G34100, OGLUM01G34210, OGLUM01G34270, OGLUM01G34280, OGLUM01G34390, OGLUM01G34620, OGLUM01G34830, OGLUM01G34860, OGLUM01G35040, OGLUM01G35390, OGLUM01G35800, OGLUM01G36310, OGLUM01G36330, OGLUM01G36410, OGLUM01G36420, OGLUM01G36430, OGLUM01G36540, OGLUM01G36910, OGLUM01G37750, OGLUM01G38100, OGLUM01G38190, OGLUM01G38390,
OGLUM01G38490, OGLUM01G38640, OGLUM01G38650, OGLUM01G39020, OGLUM01G39180, OGLUM01G39230, OGLUM01G39240, OGLUM01G39550, OGLUM01G39750, OGLUM01G40030, OGLUM01G40410, OGLUM01G40990, OGLUM01G41030, OGLUM01G41050, OGLUM01G41670, OGLUM01G41720, OGLUM01G41860, OGLUM01G41990, OGLUM01G42110, OGLUM01G42550, OGLUM01G42660, OGLUM01G42790, OGLUM01G42870, OGLUM01G42940, OGLUM01G42950,
OGLUM01G42980, OGLUM01G43170, OGLUM01G43200, OGLUM01G43220, OGLUM01G43410, OGLUM01G43420, OGLUM01G43620, OGLUM01G43670, OGLUM01G43680, OGLUM01G43820, OGLUM01G43830, OGLUM01G43870, OGLUM01G43900, OGLUM01G43960, OGLUM01G44010, OGLUM01G44020, OGLUM01G44370, OGLUM01G44610, OGLUM01G44630, OGLUM01G44790, OGLUM01G44890, OGLUM01G44900, OGLUM01G44940, OGLUM01G45180, OGLUM01G45330,
OGLUM01G45550, OGLUM01G45570, OGLUM01G45580, OGLUM01G45640, OGLUM01G45990, OGLUM01G46070, OGLUM01G46130, OGLUM01G46200, OGLUM01G46320, OGLUM01G46330, OGLUM01G46460, OGLUM01G46480, OGLUM01G46500, OGLUM01G47110, OGLUM01G47260, OGLUM01G47270, OGLUM01G47330, OGLUM01G47410, OGLUM01G47450, OGLUM01G47670, OGLUM01G47760, OGLUM01G47820, OGLUM01G48000, OGLUM01G48240, OGLUM01G48350,
OGLUM01G48380, OGLUM01G48400, OGLUM01G48490, OGLUM01G49270, OGLUM01G49310, OGLUM01G49370, OGLUM01G49430, OGLUM01G49640, OGLUM01G49860, OGLUM01G49900, OGLUM01G49970, OGLUM02G00540, OGLUM02G00610, OGLUM02G00730, OGLUM02G01030, OGLUM02G01120, OGLUM02G01390, OGLUM02G01470, OGLUM02G01490, OGLUM02G01540, OGLUM02G01660, OGLUM02G01860, OGLUM02G02150, OGLUM02G02270, OGLUM02G02550,
OGLUM02G02610, OGLUM02G02660, OGLUM02G02790, OGLUM02G02800, OGLUM02G02970, OGLUM02G02990, OGLUM02G03000, OGLUM02G03050, OGLUM02G03400, OGLUM02G03420, OGLUM02G03730, OGLUM02G04330, OGLUM02G04340, OGLUM02G04570, OGLUM02G04610, OGLUM02G04810, OGLUM02G04920, OGLUM02G05050, OGLUM02G05060, OGLUM02G05130, OGLUM02G05440, OGLUM02G05460, OGLUM02G05840, OGLUM02G05850, OGLUM02G05870,
OGLUM02G06220, OGLUM02G06250, OGLUM02G06620, OGLUM02G06840, OGLUM02G06960, OGLUM02G07180, OGLUM02G07460, OGLUM02G07530, OGLUM02G07540, OGLUM02G07550, OGLUM02G07770, OGLUM02G07880, OGLUM02G07960, OGLUM02G08280, OGLUM02G08770, OGLUM02G09050, OGLUM02G09130, OGLUM02G09150, OGLUM02G09160, OGLUM02G09280, OGLUM02G09290, OGLUM02G09510, OGLUM02G10160, OGLUM02G10250, OGLUM02G10310,
OGLUM02G10320, OGLUM02G10430, OGLUM02G10550, OGLUM02G10710, OGLUM02G10720, OGLUM02G10990, OGLUM02G11070, OGLUM02G11210, OGLUM02G11300, OGLUM02G11350, OGLUM02G11410, OGLUM02G12000, OGLUM02G12280, OGLUM02G12500, OGLUM02G12710, OGLUM02G13130, OGLUM02G13310, OGLUM02G13340, OGLUM02G13400, OGLUM02G14500, OGLUM02G14510, OGLUM02G14680, OGLUM02G14820, OGLUM02G14860, OGLUM02G14880,
OGLUM02G15580, OGLUM02G15710, OGLUM02G15870, OGLUM02G16000, OGLUM02G16390, OGLUM02G16540, OGLUM02G16630, OGLUM02G16680, OGLUM02G16690, OGLUM02G16880, OGLUM02G17170, OGLUM02G17300, OGLUM02G17350, OGLUM02G17500, OGLUM02G17690, OGLUM02G18050, OGLUM02G18060, OGLUM02G18110, OGLUM02G18120, OGLUM02G18260, OGLUM02G18390, OGLUM02G18400, OGLUM02G18460, OGLUM02G18510, OGLUM02G18660,
OGLUM02G18910, OGLUM02G19090, OGLUM02G19300, OGLUM02G19930, OGLUM02G20150, OGLUM02G20260, OGLUM02G20300, OGLUM02G20670, OGLUM02G20770, OGLUM02G20800, OGLUM02G20830, OGLUM02G20850, OGLUM02G20930, OGLUM02G21000, OGLUM02G21060, OGLUM02G21110, OGLUM02G21130, OGLUM02G21140, OGLUM02G21230, OGLUM02G21390, OGLUM02G21710, OGLUM02G21730, OGLUM02G21810, OGLUM02G21970, OGLUM02G21980,
OGLUM02G21990, OGLUM02G22000, OGLUM02G22100, OGLUM02G22900, OGLUM02G23250, OGLUM02G23330, OGLUM02G23410, OGLUM02G23480, OGLUM02G23760, OGLUM02G24080, OGLUM02G24120, OGLUM02G24970, OGLUM02G25060, OGLUM02G25310, OGLUM02G25620, OGLUM02G25760, OGLUM02G25900, OGLUM02G26530, OGLUM02G26610, OGLUM02G27040, OGLUM02G27650, OGLUM02G27680, OGLUM02G27830, OGLUM02G28360, OGLUM02G28370,
OGLUM02G28580, OGLUM02G28830, OGLUM02G28950, OGLUM02G29060, OGLUM02G29480, OGLUM02G29550, OGLUM02G29570, OGLUM02G29580, OGLUM02G29640, OGLUM02G29810, OGLUM02G29830, OGLUM02G30200, OGLUM02G30350, OGLUM02G30360, OGLUM02G30730, OGLUM02G31290, OGLUM02G31500, OGLUM02G31610, OGLUM02G31830, OGLUM02G31890, OGLUM02G32010, OGLUM02G32150, OGLUM02G32480, OGLUM02G32660, OGLUM02G32730,
OGLUM02G32810, OGLUM02G32840, OGLUM02G32920, OGLUM02G32940, OGLUM02G33070, OGLUM02G33140, OGLUM02G33330, OGLUM02G33530, OGLUM02G33540, OGLUM02G33960, OGLUM02G34250, OGLUM02G34300, OGLUM02G34650, OGLUM02G34660, OGLUM02G34680, OGLUM02G34690, OGLUM02G34710, OGLUM02G34740, OGLUM02G34990, OGLUM02G35050, OGLUM02G35300, OGLUM02G35400, OGLUM02G35410, OGLUM02G35700, OGLUM02G35740,
OGLUM02G35760, OGLUM02G35850, OGLUM02G35870, OGLUM02G36040, OGLUM02G36100, OGLUM02G36770, OGLUM02G36790, OGLUM02G36930, OGLUM02G36960, OGLUM02G37170, OGLUM02G37220, OGLUM02G37260, OGLUM02G37380, OGLUM02G37450, OGLUM02G37470, OGLUM02G37550, OGLUM02G37640, OGLUM02G38440, OGLUM02G38470, OGLUM02G38490, OGLUM02G38560, OGLUM02G38610, OGLUM02G38630, OGLUM02G38750, OGLUM02G38760,
OGLUM02G38810, OGLUM02G38840, OGLUM02G38970, OGLUM02G39290, OGLUM02G39340, OGLUM03G00350, OGLUM03G00500, OGLUM03G00600, OGLUM03G00620, OGLUM03G00670, OGLUM03G00750, OGLUM03G01030, OGLUM03G01040, OGLUM03G01050, OGLUM03G01080, OGLUM03G01470, OGLUM03G01610, OGLUM03G01620, OGLUM03G01630, OGLUM03G01770, OGLUM03G01820, OGLUM03G01870, OGLUM03G02350, OGLUM03G02430, OGLUM03G02730,
OGLUM03G02790, OGLUM03G02920, OGLUM03G02990, OGLUM03G03360, OGLUM03G03640, OGLUM03G03910, OGLUM03G03920, OGLUM03G04110, OGLUM03G04330, OGLUM03G04430, OGLUM03G04780, OGLUM03G04800, OGLUM03G04890, OGLUM03G05070, OGLUM03G05080, OGLUM03G05100, OGLUM03G05110, OGLUM03G05250, OGLUM03G05460, OGLUM03G05550, OGLUM03G05560, OGLUM03G05860, OGLUM03G05870, OGLUM03G05880, OGLUM03G06000,
OGLUM03G06100, OGLUM03G06170, OGLUM03G06210, OGLUM03G06300, OGLUM03G06470, OGLUM03G06670, OGLUM03G06710, OGLUM03G06800, OGLUM03G06810, OGLUM03G06840, OGLUM03G07240, OGLUM03G07450, OGLUM03G07660, OGLUM03G07770, OGLUM03G08000, OGLUM03G08260, OGLUM03G08310, OGLUM03G08350, OGLUM03G08400, OGLUM03G08520, OGLUM03G08810, OGLUM03G08910, OGLUM03G08920, OGLUM03G09110, OGLUM03G09180,
OGLUM03G09240, OGLUM03G09260, OGLUM03G09360, OGLUM03G09770, OGLUM03G10060, OGLUM03G10320, OGLUM03G10650, OGLUM03G10680, OGLUM03G10930, OGLUM03G10940, OGLUM03G11000, OGLUM03G11010, OGLUM03G11220, OGLUM03G11400, OGLUM03G11710, OGLUM03G11900, OGLUM03G12080, OGLUM03G12090, OGLUM03G12240, OGLUM03G12520, OGLUM03G12670, OGLUM03G12680, OGLUM03G12710, OGLUM03G12750, OGLUM03G12910,
OGLUM03G13400, OGLUM03G13440, OGLUM03G13590, OGLUM03G13630, OGLUM03G13780, OGLUM03G13800, OGLUM03G13900, OGLUM03G14050, OGLUM03G14110, OGLUM03G14140, OGLUM03G14190, OGLUM03G14340, OGLUM03G14450, OGLUM03G14460, OGLUM03G14600, OGLUM03G14610, OGLUM03G14720, OGLUM03G14920, OGLUM03G15220, OGLUM03G15240, OGLUM03G15490, OGLUM03G16050, OGLUM03G16100, OGLUM03G16460, OGLUM03G16630,
OGLUM03G16640, OGLUM03G16700, OGLUM03G16720, OGLUM03G16730, OGLUM03G16790, OGLUM03G16820, OGLUM03G16980, OGLUM03G17050, OGLUM03G17060, OGLUM03G17170, OGLUM03G17230, OGLUM03G17240, OGLUM03G17280, OGLUM03G17420, OGLUM03G17570, OGLUM03G17580, OGLUM03G17850, OGLUM03G17980, OGLUM03G18220, OGLUM03G18260, OGLUM03G18510, OGLUM03G18850, OGLUM03G19240, OGLUM03G19390, OGLUM03G19580,
OGLUM03G19630, OGLUM03G20450, OGLUM03G20780, OGLUM03G20830, OGLUM03G21070, OGLUM03G21260, OGLUM03G21410, OGLUM03G21570, OGLUM03G21960, OGLUM03G21980, OGLUM03G22040, OGLUM03G22050, OGLUM03G22530, OGLUM03G22570, OGLUM03G22730, OGLUM03G22800, OGLUM03G23000, OGLUM03G23100, OGLUM03G23240, OGLUM03G23430, OGLUM03G23800, OGLUM03G24020, OGLUM03G24110, OGLUM03G24390, OGLUM03G24500,
OGLUM03G24610, OGLUM03G24760, OGLUM03G24860, OGLUM03G24920, OGLUM03G25100, OGLUM03G25300, OGLUM03G25500, OGLUM03G25840, OGLUM03G25910, OGLUM03G26790, OGLUM03G27820, OGLUM03G27840, OGLUM03G28010, OGLUM03G28420, OGLUM03G29000, OGLUM03G29190, OGLUM03G29310, OGLUM03G29360, OGLUM03G29980, OGLUM03G30150, OGLUM03G30430, OGLUM03G30500, OGLUM03G30580, OGLUM03G30620, OGLUM03G30640,
OGLUM03G30960, OGLUM03G31120, OGLUM03G31290, OGLUM03G31350, OGLUM03G31410, OGLUM03G31750, OGLUM03G31860, OGLUM03G31960, OGLUM03G32040, OGLUM03G32250, OGLUM03G32460, OGLUM03G32530, OGLUM03G32560, OGLUM03G32700, OGLUM03G33160, OGLUM03G33200, OGLUM03G33210, OGLUM03G33220, OGLUM03G33410, OGLUM03G33700, OGLUM03G33760, OGLUM03G33890, OGLUM03G34170, OGLUM03G34360, OGLUM03G34370,
OGLUM03G34430, OGLUM03G34570, OGLUM03G34600, OGLUM03G34840, OGLUM03G34900, OGLUM03G35280, OGLUM03G35340, OGLUM03G35480, OGLUM03G35500, OGLUM03G35510, OGLUM03G35570, OGLUM03G35810, OGLUM03G35950, OGLUM03G36010, OGLUM03G36200, OGLUM03G36370, OGLUM03G36510, OGLUM03G36530, OGLUM03G37120, OGLUM03G37170, OGLUM03G37280, OGLUM03G37760, OGLUM03G37810, OGLUM03G37830, OGLUM03G37970,
OGLUM03G38070, OGLUM03G38110, OGLUM03G38230, OGLUM03G38250, OGLUM03G38290, OGLUM03G38300, OGLUM03G38340, OGLUM03G38460, OGLUM03G38500, OGLUM03G38640, OGLUM03G38760, OGLUM03G38780, OGLUM03G39290, OGLUM03G39680, OGLUM03G39760, OGLUM03G39860, OGLUM03G39970, OGLUM03G40420, OGLUM03G40490, OGLUM03G40850, OGLUM03G40870, OGLUM03G40880, OGLUM03G40960, OGLUM03G41230, OGLUM03G41240,
OGLUM03G41530, OGLUM03G41680, OGLUM04G00020, OGLUM04G00050, OGLUM04G00490, OGLUM04G01240, OGLUM04G01850, OGLUM04G01980, OGLUM04G02200, OGLUM04G03080, OGLUM04G03150, OGLUM04G03670, OGLUM04G03840, OGLUM04G03850, OGLUM04G04370, OGLUM04G04480, OGLUM04G04510, OGLUM04G04560, OGLUM04G04690, OGLUM04G04980, OGLUM04G05390, OGLUM04G05780, OGLUM04G05960, OGLUM04G06210, OGLUM04G06360,
OGLUM04G06390, OGLUM04G06620, OGLUM04G06760, OGLUM04G06890, OGLUM04G07160, OGLUM04G07220, OGLUM04G07390, OGLUM04G07560, OGLUM04G08110, OGLUM04G08120, OGLUM04G08200, OGLUM04G08210, OGLUM04G08650, OGLUM04G08750, OGLUM04G09220, OGLUM04G09240, OGLUM04G09770, OGLUM04G09970, OGLUM04G10090, OGLUM04G10150, OGLUM04G10200, OGLUM04G10270, OGLUM04G10290, OGLUM04G10330, OGLUM04G10510,
OGLUM04G10640, OGLUM04G10850, OGLUM04G11190, OGLUM04G11340, OGLUM04G11360, OGLUM04G11510, OGLUM04G11530, OGLUM04G11680, OGLUM04G11700, OGLUM04G11790, OGLUM04G11890, OGLUM04G12620, OGLUM04G12730, OGLUM04G13220, OGLUM04G13380, OGLUM04G13840, OGLUM04G13880, OGLUM04G14040, OGLUM04G14050, OGLUM04G14140, OGLUM04G14430, OGLUM04G14450, OGLUM04G14620, OGLUM04G14650, OGLUM04G14720,
OGLUM04G14770, OGLUM04G14950, OGLUM04G15000, OGLUM04G15410, OGLUM04G15740, OGLUM04G16130, OGLUM04G16140, OGLUM04G16220, OGLUM04G16280, OGLUM04G16420, OGLUM04G16770, OGLUM04G16790, OGLUM04G16870, OGLUM04G16950, OGLUM04G17310, OGLUM04G17400, OGLUM04G17940, OGLUM04G18100, OGLUM04G18180, OGLUM04G18410, OGLUM04G18440, OGLUM04G18460, OGLUM04G18570, OGLUM04G18580, OGLUM04G19440,
OGLUM04G19690, OGLUM04G19700, OGLUM04G19780, OGLUM04G20140, OGLUM04G20240, OGLUM04G20250, OGLUM04G20310, OGLUM04G20460, OGLUM04G20490, OGLUM04G21160, OGLUM04G21390, OGLUM04G21470, OGLUM04G21720, OGLUM04G21730, OGLUM04G21740, OGLUM04G21760, OGLUM04G21950, OGLUM04G22020, OGLUM04G22070, OGLUM04G22340, OGLUM04G22430, OGLUM04G22580, OGLUM04G22700, OGLUM04G22880, OGLUM04G22970,
OGLUM04G22980, OGLUM04G23010, OGLUM04G23070, OGLUM04G23200, OGLUM04G23260, OGLUM04G23790, OGLUM04G24310, OGLUM04G24500, OGLUM04G24510, OGLUM04G24560, OGLUM04G24610, OGLUM04G24930, OGLUM04G25120, OGLUM04G25130, OGLUM04G25150, OGLUM04G25300, OGLUM04G25580, OGLUM04G25730, OGLUM04G25800, OGLUM04G25810, OGLUM04G26110, OGLUM04G26270, OGLUM04G26770, OGLUM04G26970, OGLUM04G27110,
OGLUM04G27130, OGLUM04G27200, OGLUM04G27210, OGLUM04G27350, OGLUM04G27620, OGLUM04G27660, OGLUM04G27850, OGLUM04G27870, OGLUM04G28230, OGLUM04G28300, OGLUM04G28340, OGLUM04G28350, OGLUM04G29180, OGLUM04G29230, OGLUM04G29330, OGLUM04G29370, OGLUM04G29390, OGLUM04G29600, OGLUM04G29630, OGLUM04G29640, OGLUM04G29650, OGLUM04G29670, OGLUM04G29740, OGLUM04G30480, OGLUM05G00010,
OGLUM05G00030, OGLUM05G00680, OGLUM05G00770, OGLUM05G00860, OGLUM05G00990, OGLUM05G01010, OGLUM05G01040, OGLUM05G01140, OGLUM05G01150, OGLUM05G01170, OGLUM05G01180, OGLUM05G01300, OGLUM05G01310, OGLUM05G01340, OGLUM05G01660, OGLUM05G01860, OGLUM05G02070, OGLUM05G02140, OGLUM05G02410, OGLUM05G02540, OGLUM05G02670, OGLUM05G02950, OGLUM05G03260, OGLUM05G03510, OGLUM05G04090,
OGLUM05G04100, OGLUM05G04360, OGLUM05G04380, OGLUM05G04870, OGLUM05G04940, OGLUM05G05130, OGLUM05G05140, OGLUM05G05420, OGLUM05G05430, OGLUM05G05890, OGLUM05G05980, OGLUM05G06020, OGLUM05G06390, OGLUM05G06450, OGLUM05G06610, OGLUM05G06630, OGLUM05G06640, OGLUM05G06710, OGLUM05G06960, OGLUM05G06990, OGLUM05G07220, OGLUM05G07240, OGLUM05G07740, OGLUM05G07800, OGLUM05G07880
